Tricarboxylic acid cycle in Streptomyces broussonetiae

Class: Carbohydrate metabolism. Proteins placed by automatic annotation (unreviewed entries).

Sub-pathway: isocitrate from oxaloacetate
Step 1 of 2: citrate synthase (unknown stereospecificity) (EC 2.3.3.16); citrate (Si)-synthase (EC 2.3.3.1). Genes: GQF42_17335 (A0A6I6N2Z3), GQF42_31910 (A0A6I6NH37)
  oxaloacetate + acetyl-CoA + H2O = citrate + CoA + H(+) [RHEA:16845]
Step 2 of 2: aconitate hydratase (EC 4.2.1.3). Genes: acnA (GQF42_32495, A0A6I6N9N1)
  citrate = D-threo-isocitrate [RHEA:10336]

Sub-pathway: succinyl-CoA from 2-oxoglutarate (dehydrogenase route)
Step 1 of 1: dihydrolipoyllysine-residue succinyltransferase (EC 2.3.1.61); oxoglutarate dehydrogenase (succinyl-transferring) (EC 1.2.4.2); 2-hydroxy-3-oxoadipate synthase (EC 2.2.1.5); 2-oxoglutarate decarboxylase (EC 4.1.1.71). Genes: GQF42_28970 (A0A6I6NCY0)
  N(6)-[(R)-dihydrolipoyl]-L-lysyl-[protein] + succinyl-CoA = N(6)-[(R)-S(8)-succinyldihydrolipoyl]-L-lysyl-[protein] + CoA [RHEA:15213]
  N(6)-[(R)-lipoyl]-L-lysyl-[protein] + 2-oxoglutarate + H(+) = N(6)-[(R)-S(8)-succinyldihydrolipoyl]-L-lysyl-[protein] + CO2 [RHEA:12188]
  glyoxylate + 2-oxoglutarate + H(+) = 2-hydroxy-3-oxoadipate + CO2 [RHEA:14341]
  2-oxoglutarate + H(+) = succinate semialdehyde + CO2 [RHEA:10524]

Sub-pathway: succinate from succinyl-CoA (ligase route)
Step 1 of 1: succinate--CoA ligase (ADP-forming) (EC 6.2.1.5); succinate--CoA ligase (GDP-forming) (EC 6.2.1.4). Genes: sucC (GQF42_26625, A0A6I6N118), sucD (GQF42_26630, A0A6I6N4J5)
  succinate + ATP + CoA = succinyl-CoA + ADP + phosphate [RHEA:17661]
  GTP + succinate + CoA = succinyl-CoA + GDP + phosphate [RHEA:22120]

Sub-pathway: fumarate from succinate (eukaryal route)
Step 1 of 1: succinate dehydrogenase (EC 1.3.5.1). Genes: GQF42_26840 (A0A6I6N7F8)
  a quinone + succinate = fumarate + a quinol [RHEA:40523]

Sub-pathway: (S)-malate from fumarate
Step 1 of 1: fumarate hydratase (EC 4.2.1.2). Genes: fumC (GQF42_01060, A0A6I6N1T2), fumC (GQF42_27665, A0A6I6N506)
  (S)-malate = fumarate + H2O [RHEA:12460]

Not placed at a step:
Other members. Genes: GQF42_20610 (A0A6I6NAL4), GQF42_31905 (A0A6I6NGD9)
